Pyridoxine 5'-phosphate biosynthesis in Tenacibaculum caenipelagi

Class: Cofactor biosynthesis. Proteins placed by automatic annotation (unreviewed entries).

Sub-pathway: pyridoxine 5'-phosphate from D-erythrose 4-phosphate
Step 3 of 5: phosphoserine transaminase (EC 2.6.1.52). Genes: serC (DFQ07_2073, A0A4R6THD1)
  4-(phosphooxy)-L-threonine + 2-oxoglutarate = (R)-3-hydroxy-2-oxo-4-phosphooxybutanoate + L-glutamate [RHEA:16573]
  O-phospho-L-serine + 2-oxoglutarate = 3-phosphooxypyruvate + L-glutamate [RHEA:14329]
Step 5 of 5: pyridoxine 5'-phosphate synthase (EC 2.6.99.2). Genes: pdxJ (DFQ07_0662, A0A4R6TMM1)
  3-amino-2-oxopropyl phosphate + 1-deoxy-D-xylulose 5-phosphate = pyridoxine 5'-phosphate + phosphate + 2 H2O + H(+) [RHEA:15265]
